# Carotenoid biosynthesis - Henckelia pumila
KEGG pathway hpum00906
Organism: Henckelia pumila (Eukaryotes > Plants > Eudicots > African violet family)
Projected from a reference pathway through KEGG orthologs, so not all of it need apply to this organism.
Only part of this genome's gene assignments is listed here.
Class: Metabolism > Metabolism of terpenoids and polyketides

Zeaxanthin biosynthesis, lycopene => beta-carotene => zeaxanthin (module M01045, complete in this genome)
1. Lycopene <=> gamma-Carotene (R05341, EC 5.5.1.19). Catalysed by lycopene beta-cyclase: 140863431.
2. gamma-Carotene <=> beta-Carotene (R03824, EC 5.5.1.19). Catalysed by lycopene beta-cyclase: 140863431.
3. beta-Carotene => beta-Cryptoxanthin. beta-Carotene + 2 Reduced ferredoxin + H+ + Oxygen <=> beta-Cryptoxanthin + 2 Oxidized ferredoxin + H2O (R07558, EC 1.14.15.24, 1.14.-.-). Catalysed by beta-carotene 3-hydroxylase: 140864013; beta-ring hydroxylase: 140894770.
4. beta-Cryptoxanthin => Zeaxanthin. beta-Cryptoxanthin + 2 Reduced ferredoxin + H+ + Oxygen <=> Zeaxanthin + 2 Oxidized ferredoxin + H2O (R07559, EC 1.14.15.24, 1.14.-.-). Catalysed by beta-carotene 3-hydroxylase: 140864013; beta-ring hydroxylase: 140894770.

Lycopene biosynthesis, geranylgeranyl-PP => lycopene (module M00097, partly present)
1. Geranylgeranyl diphosphate => Prephytoene diphosphate. 2 Geranylgeranyl diphosphate <=> Diphosphate + Prephytoene diphosphate (R02065, EC 2.5.1.32). Catalysed by 15-cis-phytoene synthase: 140887307.
2. Prephytoene diphosphate => 15-cis-Phytoene. Prephytoene diphosphate <=> Diphosphate + 15-cis-Phytoene (R04218, EC 2.5.1.32). Catalysed by 15-cis-phytoene synthase: 140887307.
3. 15-cis-Phytoene => 15,9'-dicis-Phytofluene. 15-cis-Phytoene + Plastoquinone <=> 15,9'-dicis-Phytofluene + Plastoquinol (R09653, EC 1.3.5.5). Catalysed by 15-cis-phytoene desaturase: 140880199.
4. 15,9'-dicis-Phytofluene => 9,15,9'-tricis-zeta-Carotene. 15,9'-dicis-Phytofluene + Plastoquinone <=> 9,15,9'-tricis-zeta-Carotene + Plastoquinol (R09654, EC 1.3.5.5). Catalysed by 15-cis-phytoene desaturase: 140880199.
5. 9,15,9'-tricis-zeta-Carotene => 9,9'-dicis-zeta-Carotene. Reaction R09655.
6. 9,9'-dicis-zeta-Carotene => 7,9,9'-tricis-Neurosporene. 9,9'-dicis-zeta-Carotene + Quinone <=> 7,9,9'-tricis-Neurosporene + Hydroquinone (R09656, EC 1.3.5.6). Catalysed by zeta-carotene desaturase: 140879709.
7. 7,9,9'-tricis-Neurosporene => 7,9,7',9'-tetracis-Lycopene. 7,9,9'-tricis-Neurosporene + Quinone <=> 7,9,7',9'-tetracis-Lycopene + Hydroquinone (R09658, EC 1.3.5.6). Catalysed by zeta-carotene desaturase: 140879709.
8. 7,9,7',9'-tetracis-Lycopene <=> Lycopene (R07512, EC 5.2.1.13). Catalysed by prolycopene isomerase: 140879276.
9. From the product of step 2: 15-cis-Phytoene => all-trans-Phytofluene. Reaction R09692.
10. all-trans-Phytofluene => all-trans-zeta-Carotene. all-trans-Phytofluene + Acceptor <=> all-trans-zeta-Carotene + Reduced acceptor (R04787, EC 1.3.5.5). Catalysed by 15-cis-phytoene desaturase: 140880199.
11. all-trans-zeta-Carotene => all-trans-Neurosporene. all-trans-zeta-Carotene + Reduced acceptor + Oxygen <=> all-trans-Neurosporene + 2 H2O + Acceptor (R04798, EC 1.3.5.6). Catalysed by zeta-carotene desaturase: 140879709.
12. all-trans-Neurosporene => Lycopene. all-trans-Neurosporene + Reduced acceptor + Oxygen <=> Lycopene + Acceptor + 2 H2O (R04800, EC 1.3.5.6). Catalysed by zeta-carotene desaturase: 140879709.

Lutein biosynthesis, plants, lycopene => lutein (module M01040, partly present)
1. Lycopene <=> delta-Carotene (R06963, EC 5.5.1.18). Catalysed by lycopene epsilon-cyclase: 140890716.
2. delta-Carotene <=> alpha-Carotene (R06962, EC 5.5.1.19). Catalysed by lycopene beta-cyclase: 140863431.
3. alpha-Carotene => Zeinoxanthin. alpha-Carotene + 2 Reduced ferredoxin + H+ + Oxygen <=> Zeinoxanthin + 2 Oxidized ferredoxin + H2O (R07530, EC 1.14.15.24, 1.14.-.-). Catalysed by beta-carotene 3-hydroxylase: 140864013; beta-ring hydroxylase: 140894770.
4. Zeinoxanthin => Lutein. Reaction R07531.

Further reactions
Canthaxanthin => Phoenicoxanthin. Canthaxanthin + 2 Reduced ferredoxin + H+ + Oxygen <=> Phoenicoxanthin + 2 Oxidized ferredoxin + H2O (R07568, EC 1.14.15.24). Catalysed by beta-carotene 3-hydroxylase: 140864013.
Phoenicoxanthin => Astaxanthin. Phoenicoxanthin + 2 Reduced ferredoxin + H+ + Oxygen <=> Astaxanthin + 2 Oxidized ferredoxin + H2O (R07572, EC 1.14.15.24). Catalysed by beta-carotene 3-hydroxylase: 140864013.
Prephytoene diphosphate => 15-cis-Phytoene. Prephytoene diphosphate <=> all-trans-Phytoene + Diphosphate (R07270, EC 2.5.1.32). Catalysed by 15-cis-phytoene synthase: 140887307.
15-cis-Phytoene => all-trans-Phytofluene. all-trans-Phytoene + Acceptor <=> all-trans-Phytofluene + Reduced acceptor (R04786, EC 1.3.5.5). Catalysed by 15-cis-phytoene desaturase: 140880199.
all-trans-Neurosporene <=> beta-Zeacarotene (R04801, EC 5.5.1.19). Catalysed by lycopene beta-cyclase: 140863431.
beta-Zeacarotene <=> 7,8-Dihydro-beta-carotene (R07856, EC 5.5.1.19). Catalysed by lycopene beta-cyclase: 140863431.
delta-Carotene <=> epsilon-Carotene (R07840, EC 5.5.1.18). Catalysed by lycopene epsilon-cyclase: 140890716.
alpha-Cryptoxanthin => Lutein. alpha-Cryptoxanthin + 2 Reduced ferredoxin + H+ + Oxygen <=> Lutein + 2 Oxidized ferredoxin + H2O (R07851, EC 1.14.15.24). Catalysed by beta-carotene 3-hydroxylase: 140864013.
9-cis-10'-Apo-beta-carotenal => Carlactone. 9-cis-10'-Apo-beta-carotenal + 2 Oxygen <=> Carlactone + (2E,4E,6E)-7-Hydroxy-4-methylhepta-2,4,6-trienal (R10558, EC 1.13.11.69). Catalysed by carlactone synthase / all-trans-10'-apo-beta-carotenal 13,14-cleaving dioxygenase: 140866371.
Carlactone <=> (11R)-Carlactonoic acid (R13560). Catalysed by carlactone C-19 oxidase: 140885845.
(11R)-Carlactonoic acid => (11R)-Methyl carlactonoate. (11R)-Carlactonoic acid + S-Adenosyl-L-methionine <=> (11R)-Methyl carlactonoate + S-Adenosyl-L-homocysteine (R13561, EC 2.1.1.-). Catalysed by carlactonoate methyltransferase: 140876019.
Echinenone => 3'-Hydroxyechinenone. Echinenone + 2 Reduced ferredoxin + H+ + Oxygen <=> 3'-Hydroxyechinenone + 2 Oxidized ferredoxin + H2O (R07561, EC 1.14.15.24). Catalysed by beta-carotene 3-hydroxylase: 140864013.
3'-Hydroxyechinenone => Adonixanthin. 3'-Hydroxyechinenone + 2 Reduced ferredoxin + H+ + Oxygen <=> Adonixanthin + 2 Oxidized ferredoxin + H2O (R07569, EC 1.14.15.24). Catalysed by beta-carotene 3-hydroxylase: 140864013.
Echinenone => 3-Hydroxyechinenone. Echinenone + 2 Reduced ferredoxin + H+ + Oxygen <=> 3-Hydroxyechinenone + 2 Oxidized ferredoxin + H2O (R07562, EC 1.14.15.24). Catalysed by beta-carotene 3-hydroxylase: 140864013.
3-Hydroxyechinenone => Adonixanthin. 3-Hydroxyechinenone + 2 Reduced ferredoxin + H+ + Oxygen <=> Adonixanthin + 2 Oxidized ferredoxin + H2O (R07570, EC 1.14.15.24). Catalysed by beta-carotene 3-hydroxylase: 140864013.

Modules complete in this genome
Zeaxanthin biosynthesis, lycopene => beta-carotene => zeaxanthin (M01045)
